L-Nδ-acetylornithine biosynthesis

Organism: Aquilegia coerulea
Source: AcoeruleaCyc enzyme list, placed on PMN pathways by enzyme name (computationally predicted pathway/genome database)

Identifier: PWY-6922
Synonyms: L-N5-acetylornithine biosynthesis; Nδ-acetyl-L-ornithine biosynthesis; L-N-delta-acetylornithine biosynthesis; L-N-delta-acetylornithine biosynthesis; Nδ-acetyl-L-ornithine biosynthesis; L-N5-acetylornithine biosynthesis
Pathway class: L-Ornithine Biosynthesis
Evidence in the reference record: experimental
References: PMID 21917546

Summary (from the reference record of this pathway):
General Background Plants produce a number of non-standard amino acids that are not incorporated into proteins, including L-Nδ-acetylornithine [PMID 11354600, 12720365, 21917546]. Although some of these amino acids participate in primary metabolism, others may play a role in plant defense by directly causing harm to the attacking pathogen or herbivore or by making nitrogen less available to it (see refs in [PMID 21917546]). Elevated levels of L-Nδ-acetylornithine are produced in response to attack by several different insects, as well as the volatile phytohormone methyl jasmonate (MeJA) in Arabidopsis, and this compound can be detected in phloem exudates. L-Nδ-acetylornithine appears to act as a defense compound against phloem-feeding herbivores in Arabidopsis thaliana col where its effects may be both direct and indirect [PMID 21917546]. L-Nδ-acetylornithine has been detected in a number of different plants, including 25 ecotypes of Arabidopsis thaliana col. Within its larger taxonomic family, the Brassicaceae, this compound was also detected in Arabidopsis shokei, Arabidopsis suecica, Capsella rubella and Boechera stricta but it was not found in at least nine other related species that were tested including Brassica oleracea, Camelina sativa, and Thellungiella salsuginea [PMID 21917546]. However, L-Nδ-acetylornithine has been reported to exist in a number of other non-Brassicaceae plant species including Corydalis ochotensis, Asplenium nidus, Bistorta bistortoides and in the seeds of legumes such as Medicago truncatula, but its presence in other species, including several grasses, remains controversial [PMID 11809451, 21917546]. Outside of plants, L-Nδ-acetylornithine has been detected in mushrooms and in sea cucumber, but it is unclear how this non-standard amino acid is produced in these organisms. About This Pathway L-Nδ-acetylornithine can be produced from at least three different amino acids, namely, proline, arginine, and glutamate, based on radiotracer studies. It is likely that these are first transformed into the non-standard amino acid L-ornithine before they are acetylated by NATA1 [PMID 21917546]. Up-regulation of the flux through this pathway in Arabidopsis thaliana col appears to be regulated, at least in part, through changes in NATA1 transcript levels since stimuli such as MeJA and insect herbivory appear to cause increased levels of NATA1 expression followed by increased levels of L-Nδ-acetylornithine. There is evidence that L-Nδ-acetylornithine must also be broken down in Arabidopsis, but the catabolic pathway has not been uncovered to date [PMID 21917546].

Reactions in order:
1. L-glutamate + ATP => γ-L-glutamyl 5-phosphate + ADP (EC 2.7.2.11; GLUTKIN-RXN)
   enzyme: glutamate 5-kinase, encoded by Aqcoe1G098700, Aqcoe2G232300
2. γ-L-glutamyl 5-phosphate + NADPH + H+ => L-glutamate 5-semialdehyde + phosphate + NADP+ (EC 1.2.1.41; GLUTSEMIALDEHYDROG-RXN)
   enzyme: glutamate-5-semialdehyde dehydrogenase, encoded by Aqcoe1G098700, Aqcoe2G232300
3. an electron-transfer quinone + L-proline [in] => an electron-transfer quinol + H+ [in] + (S)-1-pyrroline-5-carboxylate [in] (EC 1.5.5.2; RXN-14903; location: inner membrane (sensu Gram-negative Bacteria))
   enzyme: proline dehydrogenase, encoded by Aqcoe3G076600, Aqcoe3G076700
4. H+ + H2O + (S)-1-pyrroline-5-carboxylate <=> L-glutamate 5-semialdehyde (SPONTPRO-RXN; spontaneous)
5. L-glutamate + L-glutamate 5-semialdehyde => L-ornithine + 2-oxoglutarate (EC 2.6.1.13; ORNITHINE-GLU-AMINOTRANSFERASE-RXN)
   enzyme: ornithine aminotransferase, encoded by Aqcoe1G187900
   follows step 2
6. H2O + L-arginine => urea + L-ornithine (EC 3.5.3.1; ARGINASE-RXN)
   enzyme: arginase, encoded by Aqcoe7G074300
7. L-ornithine => L-Nδ-acetylornithine (EC 2.3.1; RXN-12667)
   no enzyme is linked to this step in the database
   follows step 5

Genes (6): Aqcoe1G098700, Aqcoe2G232300, Aqcoe3G076600, Aqcoe3G076700, Aqcoe1G187900, Aqcoe7G074300
